# Micromonospora sp. WMMD998

Carbohydrate-active enzymes of this genome, by CAZy family (locus or protein name [GenBank protein]).
Taxonomy ID: 3016092
Lineage: cellular organisms; Bacteria; Bacillati; Actinomycetota; Actinomycetes; Micromonosporales; Micromonosporaceae; Micromonospora; unclassified Micromonospora
Glycoside Hydrolases (GH) in 134 proteins; GlycosylTransferases (GT) in 96 proteins; Polysaccharide Lyases (PL) in 6 proteins; Carbohydrate Esterases (CE) in 25 proteins; Auxiliary Activitys (AA) in 5 proteins; Carbohydrate-Binding Modules (CBM) in 123 proteins

GH1 (6): O7619_22215 [WFE41029.1]; O7619_00775 [WFE37040.1]; O7619_18395 [WFE40302.1]; O7619_23025 [WFE41175.1]; O7619_12275 [WFE39160.1]; O7619_25675 [WFE42750.1]
GH2 (1): O7619_10395 [WFE38817.1]
GH2+CBM42 (1): O7619_21780 [WFE40947.1]
GH3 (4): O7619_20575 [WFE40718.1]; O7619_14625 [WFE39597.1]; O7619_25735 [WFE41669.1]; O7619_10150 [WFE38768.1]
GH3+CBM92 (1): O7619_18590 [WFE40335.1]
GH5+CBM2 (3): O7619_12520 [WFE39200.1]; O7619_11710 [WFE39054.1]; O7619_12975 [WFE39283.1]
GH6+CBM2 (1): O7619_07065 [WFE38204.1]
GH9+CBM3+CBM2 (1): O7619_12305 [WFE39166.1]
GH10 (1): O7619_20605 [WFE40724.1]
GH10+CBM13 (1): O7619_05065 [WFE37831.1]
GH10+CBM13+GH62 (1): O7619_12310 [WFE39167.1]
GH10+CBM2 (3): O7619_21640 [WFE40921.1]; O7619_19355 [WFE40480.1]; O7619_20945 [WFE40786.1]
GH11+CBM2 (1): O7619_21085 [WFE40814.1]
GH12+CBM2 (1): O7619_09705 [WFE38687.1]
GH13 (8): O7619_25860 [WFE41693.1]; O7619_07875 [WFE38351.1]; O7619_17210 (TreY) [WFE40082.1]; O7619_07900 [WFE38356.1]; O7619_14045 [WFE39483.1]; O7619_27685 [WFE42772.1]; O7619_17840 [WFE42664.1]; O7619_28205 [WFE42123.1]
GH13+CBM20+CBM20 (1): O7619_21060 [WFE40809.1]
GH13+CBM41+CBM41+CBM48+GH13 (1): O7619_23435 (PulA) [WFE41250.1]
GH15 (4): O7619_26990 (OtsB) [WFE41896.1]; O7619_14450 [WFE39562.1]; O7619_16060 [WFE39860.1]; O7619_25605 [WFE42748.1]
GH16+CBM13 (1): O7619_19460 [WFE40500.1]
GH16+CBM6 (1): O7619_28220 [WFE42775.1]
GH18+CBM13 (1): O7619_13680 [WFE39415.1]
GH20 (1): O7619_26230 [WFE41761.1]
GH25 (2): O7619_08270 [WFE38420.1]; O7619_20400 [WFE40685.1]
GH25+CBM92 (1): O7619_01905 [WFE37255.1]
GH26 (2): O7619_03190 [WFE37489.1]; O7619_20560 [WFE40715.1]
GH27+CBM13 (2): O7619_23285 [WFE41224.1]; O7619_20920 [WFE40781.1]
GH27+CBM2 (1): O7619_21350 [WFE40866.1]
GH28+CBM2 (1): O7619_02820 [WFE37421.1]
GH30+CBM13 (1): O7619_18390 [WFE40301.1]
GH30+CBM2 (1): O7619_10040 [WFE38747.1]
GH31 (2): O7619_22210 (YicI) [WFE41028.1]; O7619_18600 [WFE40337.1]
GH36 (1): O7619_12540 [WFE39204.1]
GH39 (1): O7619_21330 [WFE40862.1]
GH42 (2): O7619_12560 [WFE39208.1]; O7619_18605 [WFE40338.1]
GH43+CBM13 (1): O7619_28275 [WFE42134.1]
GH43+CBM42 (1): O7619_16195 [WFE39887.1]
GH43+CBM6+CBM2 (1): O7619_13295 [WFE39342.1]
GH43+CBM91 (1): O7619_21355 [WFE40867.1]
GH43+CEnc (1): O7619_21630 [WFE40919.1]
GH44 (1): O7619_10035 [WFE38746.1]
GH44+CBM2 (1): O7619_02320 [WFE37324.1]
GH51 (1): O7619_00470 [WFE36987.1]
GH51+CBM2 (1): O7619_18035 [WFE40237.1]
GH53 (1): O7619_21620 [WFE42696.1]
GH54+CBM13 (2): O7619_22625 [WFE41107.1]; O7619_20865 [WFE40771.1]
GH55 (1): O7619_07350 [WFE38256.1]
GH59+CBM13 (1): O7619_10100 [WFE38758.1]
GH63 (1): O7619_13260 [WFE39337.1]
GH64+CBM13 (1): O7619_21375 [WFE40870.1]
GH65 (1): O7619_06810 [WFE38156.1]
GH67 (1): O7619_21340 [WFE40864.1]
GH74+CBM2 (1): O7619_25795 [WFE41681.1]
GH81 (1): O7619_19375 [WFE40484.1]
GH87 (1): O7619_17815 [WFE40196.1]
GH87+CBM32+CBM32 (1): O7619_17845 [WFE40201.1]
GH95+CBM2 (1): O7619_16550 [WFE39955.1]
GH114 (1): O7619_10815 [WFE38893.1]
GH120 (1): O7619_15755 [WFE39802.1]
GH128 (1): O7619_04000 [WFE37641.1]
GH133 (1): O7619_23125 [WFE41195.1]
GH141+CBM13 (1): O7619_13250 [WFE39335.1]
GH146+CBMnc+CBMnc (1): O7619_20870 [WFE40772.1]
GH176 (4): O7619_00880 (fragment) [WFE37061.1]; O7619_13745 (fragment) [WFE39428.1]; O7619_27520 [WFE41996.1]; O7619_21370 (fragment) [WFE42694.1]
GH184 (4): O7619_19095 [WFE40430.1]; O7619_19090 [WFE40429.1]; O7619_01675 [WFE37215.1]; O7619_06130 [WFE38031.1]
GHnc (7): O7619_21410 [WFE40876.1]; O7619_13480 [WFE39378.1]; O7619_03125 [WFE37476.1]; O7619_23120 [WFE41194.1]; O7619_13735 [WFE39426.1]; O7619_23915 [WFE41337.1]; O7619_00500 [WFE42476.1]
GHnc+CBM50 (1): O7619_19405 [WFE40489.1]
GT1 (12): O7619_21230 [WFE40842.1]; O7619_21925 [WFE40975.1]; O7619_22005 [WFE40991.1]; O7619_22765 [WFE41132.1]; O7619_03150 (fragment) [WFE37481.1]; O7619_03145 (fragment) [WFE37480.1]; O7619_21930 [WFE40976.1]; O7619_22000 [WFE40990.1]; O7619_21990 [WFE40988.1]; O7619_21995 [WFE40989.1]; O7619_21145 [WFE40825.1]; O7619_22075 [WFE41004.1]
GT2 (21): O7619_09850 [WFE38715.1]; O7619_17055 [WFE40053.1]; O7619_05120 [WFE37841.1]; O7619_18530 [WFE40324.1]; O7619_13980 [WFE39471.1]; O7619_02625 [WFE37383.1]; O7619_09855 [WFE38716.1]; O7619_06750 [WFE38144.1]; O7619_20565 [WFE40716.1]; O7619_17165 [WFE40074.1]; O7619_03060 [WFE37463.1]; O7619_14545 [WFE39581.1]; O7619_21255 [WFE40847.1]; O7619_03135 [WFE37478.1]; O7619_13815 [WFE39440.1]; O7619_19520 [WFE40512.1]; O7619_24660 [WFE41472.1]; O7619_30055 [WFE42463.1]; O7619_09870 [WFE42583.1]; O7619_13135 [WFE42620.1]; O7619_29140 [WFE42292.1]
GT4 (31): O7619_14055 (GlgA) [WFE39485.1]; O7619_05115 [WFE37840.1]; O7619_03225 [WFE37496.1]; O7619_19670 [WFE40542.1]; O7619_15585 [WFE39774.1]; O7619_20505 [WFE40705.1]; O7619_14755 [WFE39622.1]; O7619_00735 (MshA) [WFE37033.1]; O7619_08810 [WFE38521.1]; O7619_14175 [WFE39508.1]; O7619_14145 [WFE39503.1]; O7619_13935 [WFE39463.1]; O7619_14090 [WFE39492.1]; O7619_14115 [WFE39497.1]; O7619_17200 [WFE40080.1]; O7619_13930 [WFE39462.1]; O7619_14100 (fragment) [WFE39494.1]; O7619_24955 [WFE41527.1]; O7619_14140 [WFE39502.1]; O7619_23130 [WFE41196.1]; O7619_13950 [WFE39466.1]; O7619_22665 [WFE41113.1]; O7619_17300 [WFE40100.1]; O7619_14565 [WFE39585.1]; O7619_13955 [WFE39467.1]; O7619_16660 [WFE39975.1]; O7619_09865 [WFE38718.1]; O7619_13800 [WFE39437.1]; O7619_28355 [WFE42780.1]; O7619_28610 [WFE42193.1]; O7619_13975 [WFE42629.1]
GT9 (5): O7619_13810 (fragment) [WFE39439.1]; O7619_14555 [WFE39583.1]; O7619_13780 [WFE39435.1]; O7619_06455 [WFE38091.1]; O7619_14585 [WFE39589.1]
GT20 (2): O7619_26985 [WFE41895.1]; O7619_24880 [WFE41513.1]
GT26 (1): O7619_04145 [WFE37670.1]
GT28 (1): O7619_24495 (MurG) [WFE41442.1]
GT39 (1): O7619_07730 [WFE38326.1]
GT51 (6): O7619_03625 [WFE37572.1]; O7619_01970 [WFE37267.1]; O7619_23280 [WFE41223.1]; O7619_27010 [WFE41899.1]; O7619_19390 [WFE40486.1]; O7619_28035 [WFE42091.1]
GT81 (1): O7619_17305 [WFE42657.1]
GT87 (5): O7619_03520 [WFE37551.1]; O7619_14845 [WFE39638.1]; O7619_11420 [WFE39002.1]; O7619_05110 [WFE37839.1]; O7619_10005 [WFE38742.1]
GT119 (2): O7619_24500 [WFE42734.1]; O7619_04175 [WFE42512.1]
GTnc (7): O7619_06460 [WFE38092.1]; O7619_02615 [WFE37381.1]; O7619_14560 [WFE39584.1]; O7619_13940 [WFE39464.1]; O7619_13100 [WFE39307.1]; O7619_13805 [WFE39438.1]; O7619_07340 [WFE38254.1]
PL1 (2): O7619_20295 [WFE40664.1]; O7619_17995 [WFE40229.1]
PL3 (1): O7619_05395 [WFE37894.1]
CE1 (1): O7619_25225 [WFE41578.1]
CE1+CBM2 (2): O7619_20940 [WFE40785.1]; O7619_21105 [WFE40818.1]
CE3+CBM13 (1): O7619_13290 [WFE39341.1]
CE3+CBM2 (2): O7619_10595 [WFE38855.1]; O7619_07090 [WFE38209.1]
CE4 (3): O7619_04865 [WFE37798.1]; O7619_00915 [WFE37068.1]; O7619_28085 [WFE42101.1]
CE4+CBM2 (2): O7619_02825 [WFE37422.1]; O7619_10050 [WFE38749.1]
CE4+GT2 (1): O7619_28425 [WFE42781.1]
CE7 (2): O7619_19635 [WFE40535.1]; O7619_21310 [WFE40858.1]
CE9 (1): O7619_01195 (NagA) [WFE37123.1]
CE14 (3): O7619_16560 [WFE39957.1]; O7619_08730 (McA) [WFE38506.1]; O7619_28915 (MshB) [WFE42249.1]
CEnc+CBM13 (2): O7619_10095 [WFE38757.1]; O7619_13285 [WFE39340.1]
CEnc+CBM2 (2): O7619_16545 [WFE39954.1]; O7619_13200 [WFE42621.1]
AA10 (2): O7619_09205 [WFE38595.1]; O7619_25240 [WFE41581.1]
AA10+CBM12 (1): O7619_18040 [WFE40238.1]
AA10+CBM2 (2): O7619_12115 [WFE39130.1]; O7619_23410 [WFE42718.1]
CBM2 (11): O7619_13145 [WFE39315.1]; O7619_00365 [WFE36969.1]; O7619_18010 [WFE40232.1]; O7619_21760 [WFE40943.1]; O7619_23440 [WFE41251.1]; O7619_09655 [WFE38677.1]; O7619_15770 [WFE39805.1]; O7619_21625 [WFE40918.1]; O7619_22220 (fragment) [WFE41030.1]; O7619_18145 [WFE40256.1]; O7619_28270 (fragment) [WFE42133.1]
CBM2+CE2 (1): O7619_10045 [WFE38748.1]
CBM2+CE8 (1): O7619_20530 [WFE42687.1]
CBM2+GH18 (1): O7619_24725 [WFE41484.1]
CBM2+GH43+CBM91 (1): O7619_07085 [WFE38208.1]
CBM2+GH48 (1): O7619_23020 [WFE42714.1]
CBM2+GH5 (2): O7619_21615 [WFE40917.1]; O7619_17765 [WFE40187.1]
CBM2+GH5+CBM46 (1): O7619_21600 [WFE40914.1]
CBM2+GH54 (1): O7619_20975 [WFE40792.1]
CBM2+GH6 (1): O7619_27770 [WFE42042.1]
CBM2+GH62 (1): O7619_18000 [WFE40230.1]
CBM2+PL11 (1): O7619_24100 [WFE42728.1]
CBM2+PL9 (1): O7619_20845 [WFE40767.1]
CBM4+GH9+CBM2 (1): O7619_14395 [WFE39551.1]
CBM5+GH18 (2): O7619_21800 [WFE40951.1]; O7619_21795 [WFE40950.1]
CBM6 (1): O7619_04005 [WFE37642.1]
CBM12+GH18 (1): O7619_18380 [WFE40299.1]
CBM13 (4): O7619_20600 [WFE40723.1]; O7619_21785 [WFE40948.1]; O7619_09245 [WFE38602.1]; O7619_22945 [WFE41165.1]
CBM13+GH141 (1): O7619_16750 [WFE39993.1]
CBM13+GH39 (1): O7619_13280 [WFE42623.1]
CBM13+GH43 (2): O7619_22955 [WFE41167.1]; O7619_16190 [WFE39886.1]
CBM13+GH43+CBM91 (1): O7619_20880 [WFE42692.1]
CBM13+GH54 (1): O7619_13300 [WFE39343.1]
CBM13+GH62 (1): O7619_02315 [WFE37323.1]
CBM13+PL1 (1): O7619_22940 [WFE42711.1]
CBM32 (1): O7619_19285 [WFE40466.1]
CBM32+CBM32+CBM32+GH87 (1): O7619_17850 [WFE40202.1]
CBM32+CBM32+GH3 (1): O7619_15730 [WFE39798.1]
CBM32+CBM32+GH55 (1): O7619_17760 [WFE40186.1]
CBM32+GH64 (1): O7619_15725 [WFE39797.1]
CBM42 (1): O7619_22950 [WFE41166.1]
CBM48+GH13 (3): O7619_14040 (GlgB) [WFE39482.1]; O7619_17205 (GlgX) [WFE40081.1]; O7619_17215 (TreZ) [WFE40083.1]
CBM50 (2): O7619_06205 [WFE38045.1]; O7619_04925 [WFE37809.1]
CBM57+CBMnc (1): O7619_03195 [WFE37490.1]
CBM63 (1): O7619_09915 [WFE38727.1]
CBM92+CBM92 (2): O7619_03680 [WFE37583.1]; O7619_04690 [WFE37769.1]
CBMnc (3): O7619_13465 [WFE39375.1]; O7619_12055 [WFE39118.1]; O7619_12130 [WFE39133.1]